AGORA2 Dorea longicatena ERR1022383: Glutathione metabolism
Organism: Dorea longicatena ERR1022383
4 reactions and 21 genes.

reaction | equation | compartment | EC | gene rule | PMID
5GLUP5T1: (5-Glutamyl)-peptide:amino-acid 5-glutamyltransferase | L-3-Cyanoalanine + L-glutamate + H+ ⇌ gamma-Glutamyl-beta-cyanoalanine + H2O | cytosol | 2.3.2.2 | ERR1022383.contigs.RAST.CDS.9809 | -
5GLUP5T2: (5-Glutamyl)-peptide:amino-acid 5-glutamyltransferase | L-3-Cyanoalanine + L-glutamate + 2 H+ → gamma-Glutamyl-3-aminopropiononitrile + CO2 + H2O | cytosol | 2.3.2.2 | ERR1022383.contigs.RAST.CDS.9809 | -
AMPTASECG: Alanyl Aminopeptidase (Cys-Gly) | L-cysteinylglycine + H2O → L-cysteine + Glycine | cytosol | 3.4.11.1, 3.4.11.2, 3.4.11.23, 3.4.13.-, 3.4.13.18 | (ERR1022383.contigs.RAST.CDS.388 or ERR1022383.contigs.RAST.CDS.7423 or ERR1022383.contigs.RAST.CDS.12780 or ERR1022383.contigs.RAST.CDS.5814 or ERR1022383.contigs.RAST.CDS.2314 or ERR1022383.contigs.RAST.CDS.8582 or ERR1022383.contigs.RAST.CDS.10007 or ERR1022383.contigs.RAST.CDS.653 or ERR1022383.contigs.RAST.CDS.2207) or (ERR1022383.contigs.RAST.CDS.12334 or ERR1022383.contigs.RAST.CDS.13792 or ERR1022383.contigs.RAST.CDS.3058) or (ERR1022383.contigs.RAST.CDS.15755 or ERR1022383.contigs.RAST.CDS.16537 or ERR1022383.contigs.RAST.CDS.14897 or ERR1022383.contigs.RAST.CDS.7594 or ERR1022383.contigs.RAST.CDS.7954 or ERR1022383.contigs.RAST.CDS.11404) or (ERR1022383.contigs.RAST.CDS.13404 or ERR1022383.contigs.RAST.CDS.444) | -
GGTA: Gamma-glutamyltransferase | L-cysteinylglycine + L-glutamate → Reduced glutathione + H2O | cytosol | 2.3.2.2 | ERR1022383.contigs.RAST.CDS.9809 | -